L-histidine biosynthesis in Pseudoalteromonas ruthenica

Class: Amino-acid biosynthesis. Proteins placed by automatic annotation (unreviewed entries).

Sub-pathway: L-histidine from 5-phospho-alpha-D-ribose 1-diphosphate
Step 1 of 9: ATP phosphoribosyltransferase (EC 2.4.2.17). Genes: hisG (TW72_07215, A0A0F4PJE5)
  1-(5-phospho-beta-D-ribosyl)-ATP + diphosphate = 5-phospho-alpha-D-ribose 1-diphosphate + ATP [RHEA:18473]
Step 3 of 9: phosphoribosyl-AMP cyclohydrolase (EC 3.5.4.19); phosphoribosyl-ATP diphosphatase (EC 3.6.1.31). Genes: hisI (TW72_07250, A0A0F4PKX5)
  1-(5-phospho-beta-D-ribosyl)-5'-AMP + H2O = 1-(5-phospho-beta-D-ribosyl)-5-[(5-phospho-beta-D-ribosylamino)methylideneamino]imidazole-4-carboxamide [RHEA:20049]
  1-(5-phospho-beta-D-ribosyl)-ATP + H2O = 1-(5-phospho-beta-D-ribosyl)-5'-AMP + diphosphate + H(+) [RHEA:22828]
Step 4 of 9: 1-(5-phosphoribosyl)-5-[(5-phosphoribosylamino)methylideneamino]imidazole-4-carboxamide isomerase (EC 5.3.1.16). Genes: hisA (TW72_07240, A0A0F4PJE1)
  1-(5-phospho-beta-D-ribosyl)-5-[(5-phospho-beta-D-ribosylamino)methylideneamino]imidazole-4-carboxamide = 5-[(5-phospho-1-deoxy-D-ribulos-1-ylimino)methylamino]-1-(5-phospho-beta-D-ribosyl)imidazole-4-carboxamide [RHEA:15469]
Step 5 of 9: imidazole glycerol-phosphate synthase (EC 4.3.2.10). Genes: hisF (TW72_07245, A0A0F4PYK4)
  5-[(5-phospho-1-deoxy-D-ribulos-1-ylimino)methylamino]-1-(5-phospho-beta-D-ribosyl)imidazole-4-carboxamide + L-glutamine = D-erythro-1-(imidazol-4-yl)glycerol 3-phosphate + 5-amino-1-(5-phospho-beta-D-ribosyl)imidazole-4-carboxamide + L-glutamate + H(+) [RHEA:24793]
Step 5 of 9: imidazole glycerol-phosphate synthase (EC 4.3.2.10); glutaminase (EC 3.5.1.2). Genes: hisH (TW72_07235, A0A0F4PYD0)
  5-[(5-phospho-1-deoxy-D-ribulos-1-ylimino)methylamino]-1-(5-phospho-beta-D-ribosyl)imidazole-4-carboxamide + L-glutamine = D-erythro-1-(imidazol-4-yl)glycerol 3-phosphate + 5-amino-1-(5-phospho-beta-D-ribosyl)imidazole-4-carboxamide + L-glutamate + H(+) [RHEA:24793]
  L-glutamine + H2O = L-glutamate + NH4(+) [RHEA:15889]
Step 6 of 9: imidazoleglycerol-phosphate dehydratase (EC 4.2.1.19); histidinol-phosphatase (EC 3.1.3.15). Genes: hisB (TW72_07230, A0A0F4PZG0)
  D-erythro-1-(imidazol-4-yl)glycerol 3-phosphate = 3-(imidazol-4-yl)-2-oxopropyl phosphate + H2O [RHEA:11040]
  L-histidinol phosphate + H2O = L-histidinol + phosphate [RHEA:14465]
Step 7 of 9: histidinol-phosphate transaminase (EC 2.6.1.9). Genes: TW72_07225 (A0A0F4PKY0)
  L-histidinol phosphate + 2-oxoglutarate = 3-(imidazol-4-yl)-2-oxopropyl phosphate + L-glutamate [RHEA:23744]
Step 9 of 9: histidinol dehydrogenase (EC 1.1.1.23). Genes: hisD (TW72_07220, A0A0F4PKE0)
  L-histidinol + 2 NAD(+) + H2O = L-histidine + 2 NADH + 3 H(+) [RHEA:20641]
